2-deoxy-D-ribose 1-phosphate degradation in Ligilactobacillus agilis DSM 20509

Class: Carbohydrate degradation. Proteins placed by automatic annotation (unreviewed entries).

Sub-pathway: D-glyceraldehyde 3-phosphate and acetaldehyde from 2-deoxy-alpha-D-ribose 1-phosphate
Step 2 of 2: deoxyribose-phosphate aldolase (EC 4.1.2.4). Genes: deoC (FC14_GL001452, A0A0R2AEP0)
  2-deoxy-D-ribose 5-phosphate = D-glyceraldehyde 3-phosphate + acetaldehyde [RHEA:12821]
